Organism: Steroidobacter denitrificans DSM 18526, genome GCF_001579945.1 (Gammaproteobacteria); 4 of 6 orthologous groups of one pathway present.

- PpsA, Phosphoenolpyruvate synthase/pyruvate phosphate dikinase (COG0574; EC 2.7.9.1;EC 2.7.9.2): ACG33_RS09020 (WP_237392600.1, 844 aa)
  pyruvate + phosphate + ATP = phosphoenolpyruvate + AMP + diphosphate + H(+); pyruvate + ATP + H2O = phosphoenolpyruvate + AMP + phosphate + 2 H(+)
- PckG, Phosphoenolpyruvate carboxykinase, GTP-dependent (COG1274; EC 4.1.1.32): ACG33_RS09765 (WP_066920770.1, 580 aa)
  oxaloacetate + GTP = phosphoenolpyruvate + GDP + CO2
- Fbp, Fructose-1,6-bisphosphatase (COG0158; EC 3.1.3.11): ACG33_RS14365 (WP_083537013.1, 348 aa)
  beta-D-fructose 1,6-bisphosphate + H2O = beta-D-fructose 6-phosphate + phosphate
- SuhB, Archaeal fructose-1,6-bisphosphatase (COG0483; EC 3.1.3.11): ACG33_RS01635 (WP_066918159.1, 256 aa), ACG33_RS06560 (WP_066919731.1, 273 aa), ACG33_RS12155 (WP_066921539.1, 281 aa)
  beta-D-fructose 1,6-bisphosphate + H2O = beta-D-fructose 6-phosphate + phosphate
Not found in this genome: PckA (COG1866), FbpC (COG3855)

Pathway or system: Gluconeogenesis.
